A KEGG organism pathway
Organism: Paradevosia tibetensis (Prokaryotes > Bacteria > Alphaproteobacteria > Paradevosia)
The steps and any description are KEGG's general ones. This genome's genes are matched to them by orthology.

Reaction sequence 1 (genes listed for only part of it):
Step 1: D-Erythrose 4-phosphate <=> 4-Phospho-D-erythronate. Reaction R01825. No gene is listed for this step.
Step 2: 4-Phospho-D-erythronate <=> 2-Oxo-3-hydroxy-4-phosphobutanoate. Reaction R04210. No gene is listed for this step.
Step 3: 2-Oxo-3-hydroxy-4-phosphobutanoate <=> O-Phospho-4-hydroxy-L-threonine. O-Phospho-4-hydroxy-L-threonine + 2-Oxoglutarate <=> 2-Oxo-3-hydroxy-4-phosphobutanoate + L-Glutamate (R05085, EC 2.6.1.52). Catalysed by phosphoserine aminotransferase: FNA67_17750.
Step 4: O-Phospho-4-hydroxy-L-threonine => 2-Amino-3-oxo-4-phosphonooxybutyrate. O-Phospho-4-hydroxy-L-threonine + NAD+ <=> 2-Amino-3-oxo-4-phosphonooxybutyrate + NADH + H+ (R05681, EC 1.1.1.262). Catalysed by 4-hydroxythreonine-4-phosphate dehydrogenase: pdxA (FNA67_08755).
Step 5: 2-Amino-3-oxo-4-phosphonooxybutyrate => 3-Amino-2-oxopropyl phosphate. 2-Amino-3-oxo-4-phosphonooxybutyrate <=> 3-Amino-2-oxopropyl phosphate + CO2 (R07406, EC 1.1.1.262). Catalysed by 4-hydroxythreonine-4-phosphate dehydrogenase: pdxA.
Step 6: 3-Amino-2-oxopropyl phosphate => Pyridoxine phosphate. 3-Amino-2-oxopropyl phosphate + 1-Deoxy-D-xylulose 5-phosphate <=> Pyridoxine phosphate + Orthophosphate + 2 H2O (R05838, EC 2.6.99.2). Catalysed by pyridoxine 5-phosphate synthase: FNA67_14560.
Step 7: Pyridoxine phosphate => Pyridoxal phosphate. Pyridoxine phosphate + Oxygen <=> Hydrogen peroxide + Pyridoxal phosphate (R00278, EC 1.4.3.5). Catalysed by pyridoxamine 5'-phosphate oxidase: pdxH (FNA67_05575).

Further reactions:
O-Phospho-4-hydroxy-L-threonine => 4-Hydroxy-L-threonine. O-Phospho-4-hydroxy-L-threonine + H2O <=> 4-Hydroxy-L-threonine + Orthophosphate (R05086, EC 4.2.3.1). Catalysed by threonine synthase: FNA67_05235.
Pyridoxine <=> Pyridoxal. Pyridoxine + Oxygen <=> Pyridoxal + Hydrogen peroxide (R01711, EC 1.4.3.5). Catalysed by pyridoxamine 5'-phosphate oxidase: pdxH.
Pyridoxamine phosphate => Pyridoxal phosphate. Pyridoxamine phosphate + H2O + Oxygen <=> Pyridoxal phosphate + Ammonia + Hydrogen peroxide (R00277, EC 1.4.3.5). Catalysed by pyridoxamine 5'-phosphate oxidase: pdxH.
Pyridoxamine <=> Pyridoxal. Pyridoxamine + H2O + Oxygen <=> Pyridoxal + Ammonia + Hydrogen peroxide (R01710, EC 1.4.3.5). Catalysed by pyridoxamine 5'-phosphate oxidase: pdxH.

Compounds on the reference map, across all species:
Pyridoxal phosphate; L-Glutamine; D-Ribose 5-phosphate; D-Glyceraldehyde 3-phosphate; Succinate semialdehyde; Pyridoxal; Glycolaldehyde; D-Erythrose 4-phosphate; Pyridoxine; Pyridoxamine; Pyridoxine phosphate; Pyridoxamine phosphate; 4-Pyridoxate; 4-Pyridoxolactone; 2-(Acetamidomethylene)succinate; 3-Hydroxy-2-methylpyridine-5-carboxylate; 4-Phospho-D-erythronate; 2-(Hydroxymethyl)-4-oxobutanoate; 3-Hydroxy-2-methylpyridine-4,5-dicarboxylate; 2-(Hydroxymethyl)-3-(acetamidomethylene)succinate; 3-Hydroxy-4-hydroxymethyl-2-methylpyridine-5-carboxylate; 2-Methyl-3-hydroxy-5-formylpyridine-4-carboxylate; Isopyridoxal; 5-Pyridoxolactone; 2-Oxo-3-hydroxy-4-phosphobutanoate; O-Phospho-4-hydroxy-L-threonine; 4-Hydroxy-L-threonine; 2-Amino-3-oxo-4-phosphonooxybutyrate; 3-Amino-2-oxopropyl phosphate

This pathway is Vitamin B6 metabolism - Paradevosia tibetensis.
KEGG pathway yti00750
Class: Metabolism > Metabolism of cofactors and vitamins

Related pathways:
Glycolysis / Gluconeogenesis; Pentose phosphate pathway; Glyoxylate and dicarboxylate metabolism; Butanoate metabolism; Thiamine metabolism
